L-cysteine biosynthesis in Bacillus manliponensis

Class: Amino-acid biosynthesis. Proteins placed by automatic annotation (unreviewed entries).

Sub-pathway: L-cysteine from L-serine
Step 1 of 2: serine O-acetyltransferase (EC 2.3.1.30). Genes: BAMA_11610 (A0A073JRL4)
  L-serine + acetyl-CoA = O-acetyl-L-serine + CoA [RHEA:24560]
Step 2 of 2: cysteine synthase (EC 2.5.1.47). Genes: BAMA_12190 (A0A073JTG7), BAMA_18885 (A0A073JXW4)
  O-acetyl-L-serine + hydrogen sulfide = L-cysteine + acetate [RHEA:14829]
